# Ascorbate and aldarate metabolism - Candidatus Nitrospira neomarina
KEGG pathway nneo00053
Organism: Candidatus Nitrospira neomarina (Prokaryotes > Bacteria > Nitrospirota > Nitrospira)
The steps and any description are KEGG's general ones. This genome's genes are matched to them by orthology.
Only part of this genome's gene assignments is listed here.
Class: Metabolism > Carbohydrate metabolism

[UDP-GlcA/GalA biosynthesis, UDP-Glc => UDP-GlcA => UDP-GalA (module M00999, complete in this genome)]
Step 1: UDP-glucose => UDP-glucuronate. UDP-glucose + H2O + 2 NAD+ <=> UDP-glucuronate + 2 NADH + 2 H+ (R00286, EC 1.1.1.22). Catalysed by UDPglucose 6-dehydrogenase: PQG83_14550.
Step 2: UDP-glucuronate <=> UDP-D-galacturonate (R01385, EC 5.1.3.6). Catalysed by UDP-glucuronate 4-epimerase: PQG83_08190.

[Further reactions]
  L-Gulonate <=> L-Gulono-1,4-lactone. L-Gulono-1,4-lactone + H2O <=> L-Gulonate (R02933, EC 3.1.1.17). Catalysed by gluconolactonase: PQG83_10380, PQG83_10385.

[Modules complete in this genome]
  UDP-GlcA/GalA biosynthesis, UDP-Glc => UDP-GlcA => UDP-GalA (M00999)
